# Cell wall organisation > Casparian strip formation > SCHENGEN (SGN) signal transduction chain

Organism: Arabidopsis thaliana
Source: MapMan bin assignment (MapMan store resource 532)

Cell wall organisation > Casparian strip formation > SCHENGEN (SGN) signal transduction chain > regulatory peptide (CIF1/2) (2):
- AT4G34600 (uncharacterized protein)
- AT2G16385 (aspartate carbamoyltransferase)

Cell wall organisation > Casparian strip formation > SCHENGEN (SGN) signal transduction chain > peptide sulfotransferase (SGN2) (1):
TPST

Cell wall organisation > Casparian strip formation > SCHENGEN (SGN) signal transduction chain > CIF-peptide receptor kinase (SGN3) (2):
- GSO1 (Leucine-rich repeat transmembrane protein kinase)
- GSO2 (Leucine-rich repeat transmembrane protein kinase)

Cell wall organisation > Casparian strip formation > SCHENGEN (SGN) signal transduction chain > receptor-like protein kinase (SGN1) (1):
- AT1G61590 (Protein kinase superfamily protein)

Cell wall organisation > Casparian strip formation > SCHENGEN (SGN) signal transduction chain > respiratory burst NADPH oxidase (SGN4) (1):
RBOH F

Identifier: 21.10.1
Parent bin: Cell wall organisation > Casparian strip formation
Child terms with annotated genes: Cell wall organisation > Casparian strip formation > SCHENGEN (SGN) signal transduction chain > regulatory peptide (CIF1/2) (2); Cell wall organisation > Casparian strip formation > SCHENGEN (SGN) signal transduction chain > peptide sulfotransferase (SGN2) (1); Cell wall organisation > Casparian strip formation > SCHENGEN (SGN) signal transduction chain > CIF-peptide receptor kinase (SGN3) (2); Cell wall organisation > Casparian strip formation > SCHENGEN (SGN) signal transduction chain > receptor-like protein kinase (SGN1) (1); Cell wall organisation > Casparian strip formation > SCHENGEN (SGN) signal transduction chain > respiratory burst NADPH oxidase (SGN4) (1)
